Organism: Manihot esculenta
Source: MapMan bin assignment (MapMan store resource 540)

Genes assigned to this bin (4):
LOC110628623, LOC110609876, LOC110613759, LOC110600803

MapMan bin: Protein homeostasis > ubiquitin-proteasome system > N-degron pathways > Pro/N-degron pathway > GID ubiquitination complex > component GID7
Identifier: 19.2.1.3.1.7
Parent bin: Protein homeostasis > ubiquitin-proteasome system > N-degron pathways > Pro/N-degron pathway > GID ubiquitination complex
